LPS core biosynthesis in Kosakonia oryziphila

Class: Bacterial outer membrane biogenesis. Proteins placed by automatic annotation (unreviewed entries).

Member: ADP-glyceromanno-heptose 6-epimerase (EC 5.1.3.20). Genes: hldD (GA0061070_1002113, A0A1C3ZR99)
  ADP-D-glycero-beta-D-manno-heptose = ADP-L-glycero-beta-D-manno-heptose [RHEA:17577]
Member: D-glycero-beta-D-manno-heptose-7-phosphate kinase (EC 2.7.1.167); D-glycero-beta-D-manno-heptose 1-phosphate adenylyltransferase (EC 2.7.7.70). Genes: hldE (GA0061070_107016, A0A1C4GIA6)
  D-glycero-beta-D-manno-heptose 7-phosphate + ATP = D-glycero-beta-D-manno-heptose 1,7-bisphosphate + ADP + H(+) [RHEA:27473]
  D-glycero-beta-D-manno-heptose 1-phosphate + ATP + H(+) = ADP-D-glycero-beta-D-manno-heptose + diphosphate [RHEA:27465]
Member: D-sedoheptulose-7-phosphate isomerase (EC 5.3.1.28). Genes: gmhA (GA0061070_101864, A0A1C4DUB7)
  2 D-sedoheptulose 7-phosphate = D-glycero-alpha-D-manno-heptose 7-phosphate + D-glycero-beta-D-manno-heptose 7-phosphate [RHEA:27489]
Member: lipid IVA 3-deoxy-D-manno-octulosonic acid transferase (EC 2.4.99.12); (Kdo)-lipid IVA 3-deoxy-D-manno-octulosonic acid transferase (EC 2.4.99.13). Genes: GA0061070_1002124 (A0A1C3ZRU0)
  lipid IVA (E. coli) + CMP-3-deoxy-beta-D-manno-octulosonate = alpha-Kdo-(2->6)-lipid IVA (E. coli) + CMP + H(+) [RHEA:28066]
  alpha-Kdo-(2->6)-lipid IVA (E. coli) + CMP-3-deoxy-beta-D-manno-octulosonate = alpha-Kdo-(2->4)-alpha-Kdo-(2->6)-lipid IVA (E. coli) + CMP + H(+) [RHEA:28062]
